Tetrahydrofolate biosynthesis in Paramuricea clavata

Class: Cofactor biosynthesis. Proteins placed by automatic annotation (unreviewed entries).

Sub-pathway: 5,6,7,8-tetrahydrofolate from 7,8-dihydrofolate
Step 1 of 1: dihydrofolate reductase (EC 1.5.1.3). Genes: PACLA_8A052924 (A0A7D9HUD9)
  (6S)-5,6,7,8-tetrahydrofolate + NADP(+) = 7,8-dihydrofolate + NADPH + H(+) [RHEA:15009]

Not placed at a step:
Other members. Genes: PACLA_8A052477 (A0A6S7HSB3)
